L-threonine degradation via oxydo-reductase pathway in Vibrio aquaticus

Class: Amino-acid degradation. Proteins placed by automatic annotation (unreviewed entries).

Sub-pathway: glycine from L-threonine
Step 1 of 2: L-threonine 3-dehydrogenase (EC 1.1.1.103). Genes: tdh (EJ063_01265, A0A3S0MQ85)
  L-threonine + NAD(+) = (2S)-2-amino-3-oxobutanoate + NADH + H(+) [RHEA:13161]
Step 2 of 2: glycine C-acetyltransferase (EC 2.3.1.29). Genes: kbl (EJ063_01270, A0A432D0K7)
  glycine + acetyl-CoA = (2S)-2-amino-3-oxobutanoate + CoA [RHEA:20736]
